One subsystem of EMBL GEMs Aureimonas jatrophae L7 484 KACC 16230 DSM 25025, a genome-scale metabolic model of Aureimonas jatrophae L7 484 KACC 16230 DSM 25025: 4 reactions and 4 genes.
The model file names no subsystems; reactions are grouped by the subsystem or pathway that their identifiers have in BiGG, VMH, KEGG or MetaCyc, so a group may be only a fragment of its pathway.

- CoA + H2O -> 2 H+ + Pantetheine 4'-phosphate + Adenosine 3',5'-bisphosphate in the cytosol. Acyl Carrier Protein Synthase (EC 3.6.1.-), encoded by WP_090671313.1.
- D-4'-Phosphopantothenate + CTP + L-Cysteine -> N-((R)-4-Phosphopantothenoyl)-L-cysteine + CDP + H+ + Phosphate in the cytosol. Phosphopantothenate-cysteine ligase (EC 6.3.2.5), encoded by WP_090673723.1.
- 2 S-Adenosyl-L-methionine + Coproporphyrinogen III + 2 NADPH + 2 Ferredoxin (oxidized form 4:2) -> 2 CO2 + 2 5'-Deoxyadenosine + 2 H+ + 2 L-Methionine + 2 NADP+ + Protoporphyrinogen IX + 2 Ferredoxin (reduced form 4:2) in the cytosol. Oxygen Independent coproporphyrinogen-III oxidase, encoded by WP_090668621.1.
- 2-C-methyl-D-erythritol 2,4-cyclodiphosphate + H+ + Ferredoxin (reduced form 4:2) -> 1-hydroxy-2-methyl-2-(E)-butenyl 4-diphosphate + H2O + Ferredoxin (oxidized form 4:2) in the cytosol. 2C-methyl-D-erythritol 2,4 cyclodiphosphate dehydratase, encoded by WP_090673347.1.

Subsystem: Vitamins and Cofactor Biosynthesis